# A6IWH5
Organism: Rattus norvegicus (translated from human by orthology)
Evidence: text mining, prediction, high-throughput screens or automatic expansion of pathway diagrams; not curated as such by hand
Identifier: A6IWH5

Text-mined or predicted regulation:
1. Prkcb (Protein kinase C beta type) acts on A6IWH5 [NetworKIN; PMID 17570479]
2. Transcription factors without a cited paper, each regulates transcription of A6IWH5: A0A8I5ZRK7, Clock [ReMap, DoRothEA confidence D]; Zeb1 [ENCODE-proximal]